MapMan bin: Protein homeostasis > protein quality control > Hsp90 chaperone system > Hsp90-co-chaperone (P23)
Species: Davidia involucrata
Database: MapMan bin assignment (PLAZA 5.0)
Identifier: 19.1.6.2
Parent bin: Protein homeostasis > protein quality control > Hsp90 chaperone system

Genes assigned to this bin (5):
Dinv13097, Dinv19705, Dinv25061, Dinv33043, Dinv41016
